Organism: Paraburkholderia diazotrophica. Proteins placed by automatic annotation (unreviewed entries).

Sub-pathway: (R)-lactate from methylglyoxal
Step 1 of 2: lactoylglutathione lyase (EC 4.4.1.5). Genes: SAMN05192539_100821 (A0A1H6X1W2)
  (R)-S-lactoylglutathione = methylglyoxal + glutathione [RHEA:19069]
Step 2 of 2: hydroxyacylglutathione hydrolase (EC 3.1.2.6). Genes: gloB (SAMN05192539_1012110, A0A1H6ZQ26)
  an S-(2-hydroxyacyl)glutathione + H2O = a 2-hydroxy carboxylate + glutathione + H(+) [RHEA:21864]

Pathway: methylglyoxal degradation (secondary metabolite metabolism) in Paraburkholderia diazotrophica.
